# Protein homeostasis > autophagy > phagophore expansion > membrane shuttling > ATG9-2-18 membrane-recruiting complex > component ATG18

Organism: Zoysia japonica ssp. nagirizaki
Source: MapMan bin assignment (PLAZA 5.0)

Genes assigned to this bin (9):
- Zjn_sc00001.1.g01310.1.sm.mk
- Zjn_sc00009.1.g01610.1.sm.mkhc
- Zjn_sc00007.1.g02260.1.sm.mkhc
- Zjn_sc00005.1.g05050.1.es.mkhc
- Zjn_sc00011.1.g05190.1.am.mkhc
- Zjn_sc00024.1.g01830.1.am.mk
- Zjn_sc00034.1.g01970.1.am.mkhc
- Zjn_sc06936.1.g00010.1.sm.mk
- Zjn_sc00040.1.g02010.1.sm.mkhc

Identifier: 19.3.3.5.1.3
Parent bin: Protein homeostasis > autophagy > phagophore expansion > membrane shuttling > ATG9-2-18 membrane-recruiting complex
